One subsystem of AGORA2 Clostridium bolteae WAL 14578, a genome-scale metabolic model of Clostridium bolteae WAL 14578, version 2.01: 6 reactions and 9 genes.

1. 2-dehydro-3-deoxygalactonokinase, EC 2.7.1.58
   2-Dehydro-3-deoxy-D-galactonate + ATP => 2-Dehydro-3-deoxy-D-galactonate 6-phosphate + ADP + H+  (cytosol)
   Genes: HMPREF9472_RS28920 or HMPREF9472_RS27150

2. b-galactosidase, EC 3.2.1.23
   H2O + Lactose => D-Galactose + D-glucose  (cytosol)
   Genes: HMPREF9472_RS29130 or HMPREF9472_RS13065

3. Galactokinase, EC 2.7.1.6
   ATP + D-Galactose => ADP + D-galactopyranose 1-phosphate + H+  (cytosol)
   Genes: HMPREF9472_RS05370

4. Galactose-1-Phosphate Uridylyltransferase, EC 2.7.7.10, 2.7.7.64
   D-galactopyranose 1-phosphate + H+ + UTP <=> Diphosphate + UDP-D-galactose(2-)  (cytosol)
   Genes: HMPREF9472_RS26325

5. UDPglucose 4-Epimerase, EC 5.1.3.2
   UDPglucose <=> UDP-D-galactose(2-)  (cytosol)
   Genes: HMPREF9472_RS04005 or HMPREF9472_RS16620 or HMPREF9472_RS16630

6. UDPglucose-Hexose-1-Phosphate Uridylyltransferase, EC 2.7.7.12
   D-galactopyranose 1-phosphate + UDPglucose <=> D-Glucose 1-phosphate + UDP-D-galactose(2-)  (cytosol)
   Genes: HMPREF9472_RS26325

Genes: HMPREF9472_RS28920, HMPREF9472_RS27150, HMPREF9472_RS05370, HMPREF9472_RS26325, HMPREF9472_RS29130, HMPREF9472_RS13065, HMPREF9472_RS04005, HMPREF9472_RS16620, HMPREF9472_RS16630

Subsystem: Galactose metabolism